One subsystem of Gut microbiome atlas model msp_1359, a genome-scale metabolic model of unclassified Clostridiales 2 (metagenomic species pangenome msp_1359): 25 reactions.
The model file names no subsystems; reactions are grouped by the subsystem or pathway that their identifiers have in BiGG, VMH, KEGG or MetaCyc, so a group may be only a fragment of its pathway.

1. S-Adenosyl-L-homocysteine homocysteinylribohydrolase, EC 3.2.2.9
   H2O + S-Adenosyl-homocysteine <=> Adenine + S-Ribosylhomocysteine  (cytosol)

2. Methylthioadenosine methylthioribohydrolase, EC 3.2.2.16, 3.2.2.9
   H2O + 5-Methylthioadenosine <=> Adenine + 5-Methylthio-D-ribose  (cytosol)

3. 5'-Methylthioadenosine:orthophosphate, EC 2.4.2.28
   Phosphate + H+ + 5-Methylthioadenosine <=> Adenine + methylthioribose-1-phosphate  (cytosol)

4. 5-Methylthio-5-deoxy-D-ribose-1-phosphate ketol-isomerase, EC 5.3.1.23
   methylthioribose-1-phosphate <=> methylthioribulose-1-phosphate  (cytosol)

5. S-Methyl-5-thio-D-ribulose-1-phosphate hydro-lyase, EC 4.2.1.109
   methylthioribulose-1-phosphate => H2O + 2,3-diketo5-methylthio-1-phosphopentane  (cytosol)

6. 2,3-diketo-5-methylthiopentyl-1-phosphate enolase, EC 3.1.3.77
   2,3-diketo5-methylthio-1-phosphopentane <=> H+ + 2-Hydroxy-3-keto-5-methylthiopentenyl-1-phosphate  (cytosol)

7. 2-hydroxy-3-keto-5-methylthiopentenyl-1-phosphate phophatase, EC 3.1.3.77
   H2O + 2-Hydroxy-3-keto-5-methylthiopentenyl-1-phosphate => Phosphate + H+ + 1,2-dihydroxy-3-keto-5-methylthiopentene  (cytosol)

8. 1,2-dihydroxy-5-(methylthio)pent-1-en-3-one:oxygen oxidoreductase, EC 1.13.11.54
   O2 + 1,2-dihydroxy-3-keto-5-methylthiopentene => Formate + H+ + 4-methylthio 2-oxobutyrate  (cytosol)

9. 2-keto-4-methylthiobutyrate transamination, EC 2.6.1.5, 2.6.1.57
   L-Glutamate + 4-methylthio 2-oxobutyrate <=> 2-Oxoglutarate + L-Methionine  (cytosol)

10. ATP:L-methione S-adenosyltransferase, EC 2.5.1.6
   H2O + ATP + L-Methionine <=> Phosphate + PPi + S-Adenosyl-L-methionine  (cytosol)

11. S-Adenosyl-L-methionine carboxy-lyase, EC 4.1.1.50
   S-Adenosyl-L-methionine + H+ => CO2 + S-Adenosylmethioninamine  (cytosol)

12. S-Adenosylmethioninamine:putrescine 3-aminopropyltransferase, EC 2.5.1.16
   Putrescine + S-Adenosylmethioninamine => H+ + 5-Methylthioadenosine + Spermidine  (cytosol)

13. L-Methionine methanethiol-lyase (deaminating), EC 4.4.1.11
   H2O + L-Methionine <=> NH3 + 2-Oxobutyrate + MTTL  (cytosol)

14. serine O-acetyltransferase, EC 2.3.1.30
   Acetyl-CoA + L-Serine => CoA + O-Acetyl-L-serine  (cytosol)

15. O3-Acetyl-L-serine acetate-lyase (adding hydrogen sulfide), EC 2.5.1.47, 2.5.1.65, 4.2.99.8
   H2S + O-Acetyl-L-serine => Acetate + H+ + L-Cysteine  (cytosol)

16. L-Cysteine L-homocysteine-lyase (deaminating), EC 4.1.99.1, 4.4.1.1, 4.4.1.8
   H2O + L-Cysteine => NH3 + Pyruvate + H2S  (cytosol)

17. L-Cystine Lysteine-lyase (deaminating), EC 4.4.1.1, 4.4.1.8
   H2O + L-Cystine <=> NH3 + Pyruvate + Thiocysteine  (cytosol)

18. O-Acetyl-L-homoserine acetate-lyase (adding methanethiol), EC 2.5.1.49, 4.2.99.8, 4.2.99.10
   H2S + O-Acetyl-L-homoserine => Acetate + H+ + Homocysteine  (cytosol)

19. 5-Methyltetrahydrofolate:L-homocysteine S-methyltransferase, EC 2.1.1.13, 2.1.1.14
   5-Methyltetrahydrofolate + Homocysteine => L-Methionine + Tetrahydrofolate  (cytosol)

20. L-Cysteine:oxygen oxidoreductase, EC 1.13.11.20
   O2 + L-Cysteine => H+ + 3-Sulfinoalanine  (cytosol)

21. Acetyl-CoA:L-homoserine O-acetyltransferase, EC 2.3.1.31
   Acetyl-CoA + L-Homoserine => CoA + O-Acetyl-L-homoserine  (cytosol)

22. O-Acetyl-L-homoserine acetate-lyase (adding methanethiol), EC 2.5.1.49
   H2S2O3 + O-Acetyl-L-homoserine + trdrd => Acetate + Sulfite + Homocysteine + trdox  (cytosol)

23. Succinyl-CoA:L-homoserine O-succinyltransferase, EC 2.3.1.46
   Succinyl-CoA + L-Homoserine => CoA + O-Succinyl-L-homoserine  (cytosol)

24. 3-Mercaptolactate:NAD+ oxidoreductase, EC 1.1.1.27
   NADH + H+ + Mercaptopyruvate => NAD + 3-Mercaptolactate  (cytosol)

25. L-cysteate bisulfite-lyase (deaminating), EC 4.4.1.25
   H2O + L-Cysteate => NH3 + Pyruvate + Sulfite  (cytosol)

Subsystem: Cysteine and methionine metabolism